EMBL GEMs Hymenobacter psychrophilus CGMCC 1 8975: 4 hydroxyphenylacetate catabolism
Organism: Hymenobacter psychrophilus CGMCC 1 8975
6 reactions and 1 gene.
The model file names no subsystems; reactions are grouped by the subsystem or pathway that their identifiers have in BiGG, VMH, KEGG or MetaCyc, so a group may be only a fragment of its pathway.

1. 4 hydroxyphenylacetate 3 monooxygenase FADH2 (4HOXPACMOF), EC 1.14.14.9
   FADH2 + O2 + 4-Hydroxyphenylacetate → FAD + H2O + 3-4-Dihydroxyphenylacetate  (cytosol)

2. 3 4 dihydroxyphenylacetate 2 3 dioxygenase (DHPDO), EC 1.13.11.15
   O2 + 3-4-Dihydroxyphenylacetate → H+ + 2-Hydroxy-5-carboxymethylmuconate-Semialdehyde  (cytosol)

3. 4 carboxy 2 hydroxymuconate 6 semialdehyde dehydrogenase (CMCMSAD), EC 1.2.1.60
   H2O + NAD+ + 2-Hydroxy-5-carboxymethylmuconate-Semialdehyde → 2 H+ + NADH + 5-Carboxymethyl-2-hydroxymuconate  (cytosol)

4. 5 carboxy 2 oxohept 3 enedioate decarboxylation (OPTCCL)
   H+ + 5-Carboxy-2-oxohept-3-enedioate → CO2 + 2-Hydroxyhepta-2-4-dienedioate  (cytosol)
   Genes: WP_092738222.1

5. 2hh24dd hydratase (2HH24DDH)
   H2O + 2-Hydroxyhepta-2-4-dienedioate → 4-Hydroxy-2-ketopimelate  (cytosol)

6. 4h2kpi Lyase (4H2KPILY), EC 4.1.2.52
   4-Hydroxy-2-ketopimelate → Pyruvate + Succinic semialdehyde  (cytosol)